MapMan bin: Protein homeostasis > ubiquitin-proteasome system > ubiquitin-fold protein conjugation > ubiquitin conjugation (ubiquitylation) > ubiquitin-ligase E3 activities > RING-domain E3 ligase activities > RING-H2-class ligase activities > ATL-subclass ligase
Species: Ananas comosus
Database: MapMan bin assignment (PLAZA 5.0)
Identifier: 19.2.2.1.4.3.3.1
Parent bin: Protein homeostasis > ubiquitin-proteasome system > ubiquitin-fold protein conjugation > ubiquitin conjugation (ubiquitylation) > ubiquitin-ligase E3 activities > RING-domain E3 ligase activities > RING-H2-class ligase activities

Genes assigned to this bin (38):
LOC109717826 LOC109714261 LOC109719757 Aco024481 LOC109706442 LOC109724706 Aco024513 Aco015279 Aco024145 Aco002493 LOC109708132 LOC109728920 LOC109707644 LOC109717122 Aco002896 Aco030903 LOC109714200 Aco004343 LOC109711891 Aco029808 LOC109714517 LOC109712788 LOC109728960 Aco002755 LOC109721999
LOC109721494 Aco003361 Aco014741 LOC109725218 LOC109728949 LOC109726967 Aco014197 Aco009550 Aco004056 Aco002901 LOC109705229 Aco007777 LOC109713732
